# LOC104809063 targets

Organism: Tarenaya hassleriana
Source: PlantRegMap
Method: promoter motif matches that lie in conserved elements or pass the FunTFBS conservation filter

Targets with a functional binding site (FunTFBS) (364):
LOC104798512, LOC104798555, LOC104798558, LOC104798647, LOC104798785, LOC104798945, LOC104798953, LOC104799035, LOC104799166, LOC104799376, LOC104799532, LOC104799540, LOC104799639, LOC104799654, LOC104799691, LOC104799782, LOC104799787, LOC104799999, LOC104800031, LOC104800128, LOC104800213, LOC104800214, LOC104800230, LOC104800364, LOC104800441,
LOC104800505, LOC104800510, LOC104800512, LOC104800558, LOC104800628, LOC104800654, LOC104800682, LOC104800768, LOC104800798, LOC104800940, LOC104801019, LOC104801027, LOC104801288, LOC104801296, LOC104801534, LOC104801800, LOC104801850, LOC104801888, LOC104802101, LOC104802212, LOC104802307, LOC104802321, LOC104802322, LOC104802347, LOC104802348,
LOC104802359, LOC104802376, LOC104802469, LOC104802594, LOC104802866, LOC104802873, LOC104802990, LOC104803044, LOC104803061, LOC104803186, LOC104803237, LOC104803387, LOC104803575, LOC104803607, LOC104803786, LOC104803895, LOC104804103, LOC104804141, LOC104804379, LOC104804457, LOC104804511, LOC104804526, LOC104804554, LOC104804589, LOC104804600,
LOC104804713, LOC104804875, LOC104804908, LOC104804938, LOC104805069, LOC104805158, LOC104805159, LOC104805322, LOC104805327, LOC104805328, LOC104805329, LOC104805368, LOC104805469, LOC104805470, LOC104805534, LOC104805648, LOC104805693, LOC104805794, LOC104805917, LOC104805943, LOC104806115, LOC104806226, LOC104806296, LOC104806485, LOC104806492,
LOC104806530, LOC104806697, LOC104806829, LOC104806877, LOC104806977, LOC104807012, LOC104807245, LOC104807325, LOC104807341, LOC104807348, LOC104807397, LOC104807459, LOC104807581, LOC104807711, LOC104807835, LOC104807867, LOC104808152, LOC104808324, LOC104808384, LOC104808395, LOC104808407, LOC104808675, LOC104808676, LOC104808802, LOC104808814,
LOC104808828, LOC104808875, LOC104808997, LOC104809028, LOC104809076, LOC104809305, LOC104809341, LOC104809592, LOC104809612, LOC104809625, LOC104809701, LOC104809973, LOC104810142, LOC104810150, LOC104810222, LOC104810346, LOC104810514, LOC104810767, LOC104810797, LOC104810821, LOC104810864, LOC104811063, LOC104811064, LOC104811099, LOC104811183,
LOC104811287, LOC104811307, LOC104811499, LOC104811611, LOC104811615, LOC104811694, LOC104811760, LOC104811850, LOC104811902, LOC104812070, LOC104812172, LOC104812351, LOC104812399, LOC104812416, LOC104812486, LOC104812545, LOC104812649, LOC104812737, LOC104812740, LOC104812947, LOC104813208, LOC104813257, LOC104813339, LOC104813385, LOC104813426,
LOC104813429, LOC104813659, LOC104813669, LOC104813672, LOC104813680, LOC104813896, LOC104813901, LOC104814172, LOC104814268, LOC104814425, LOC104814481, LOC104814579, LOC104814610, LOC104814699, LOC104814918, LOC104815015, LOC104815105, LOC104815109, LOC104815286, LOC104815365, LOC104815410, LOC104815435, LOC104815439, LOC104815799, LOC104815832,
LOC104815959, LOC104815960, LOC104816018, LOC104816038, LOC104816054, LOC104816106, LOC104816218, LOC104816380, LOC104816387, LOC104816660, LOC104816779, LOC104816946, LOC104817195, LOC104817202, LOC104817409, LOC104817462, LOC104817606, LOC104817664, LOC104817853, LOC104817933, LOC104818086, LOC104818100, LOC104818120, LOC104818127, LOC104818332,
LOC104818354, LOC104818371, LOC104818419, LOC104818439, LOC104818460, LOC104818640, LOC104818678, LOC104818788, LOC104818821, LOC104818879, LOC104819171, LOC104819237, LOC104819242, LOC104819306, LOC104819509, LOC104819699, LOC104819835, LOC104820150, LOC104820155, LOC104820195, LOC104820291, LOC104820302, LOC104820314, LOC104820387, LOC104820391,
LOC104820450, LOC104820506, LOC104820512, LOC104820515, LOC104820719, LOC104820811, LOC104820857, LOC104820875, LOC104820877, LOC104820881, LOC104820938, LOC104821006, LOC104821028, LOC104821249, LOC104821275, LOC104821313, LOC104821383, LOC104821397, LOC104821522, LOC104821822, LOC104822041, LOC104822072, LOC104822163, LOC104822194, LOC104822240,
LOC104822266, LOC104822298, LOC104822501, LOC104822595, LOC104822659, LOC104822720, LOC104822781, LOC104822827, LOC104822889, LOC104822893, LOC104822973, LOC104823081, LOC104823119, LOC104823172, LOC104823209, LOC104823257, LOC104823420, LOC104823449, LOC104823542, LOC104823578, LOC104823621, LOC104823676, LOC104823895, LOC104823905, LOC104824096,
LOC104824375, LOC104824406, LOC104824410, LOC104824423, LOC104824463, LOC104824465, LOC104824499, LOC104824517, LOC104824532, LOC104824545, LOC104824587, LOC104824608, LOC104824663, LOC104824720, LOC104824788, LOC104824870, LOC104824894, LOC104824936, LOC104824971, LOC104824995, LOC104825147, LOC104825298, LOC104825307, LOC104825308, LOC104825321,
LOC104825662, LOC104825729, LOC104825740, LOC104825772, LOC104825773, LOC104825957, LOC104826085, LOC104826086, LOC104826090, LOC104826332, LOC104826408, LOC104826842, LOC104826902, LOC104826907, LOC104826957, LOC104826981, LOC104826986, LOC104827036, LOC104827077, LOC104827164, LOC104827203, LOC104827204, LOC104827252, LOC104827269, LOC104827273,
LOC104827282, LOC104827294, LOC104827405, LOC104827412, LOC104827465, TRNAE-CUC, TRNAF-GAA, TRNAH-GUG, TRNAK-CUU, TRNAQ-UUG, TRNAS-CGA, TRNAS-GCU, TRNAS-UGA, TRNAY-GUA

Targets with a motif in a conserved element (921):
LOC104798369, LOC104798373, LOC104798467, LOC104798522, LOC104798535, LOC104798540, LOC104798572, LOC104798592, LOC104798593, LOC104798618, LOC104798675, LOC104798688, LOC104798690, LOC104798691, LOC104798831, LOC104798886, LOC104798887, LOC104798950, LOC104798957, LOC104798968, LOC104798974, LOC104799080, LOC104799121, LOC104799127, LOC104799148,
LOC104799162, LOC104799224, LOC104799251, LOC104799310, LOC104799312, LOC104799313, LOC104799424, LOC104799465, LOC104799498, LOC104799509, LOC104799561, LOC104799616, LOC104799697, LOC104799698, LOC104799737, LOC104799766, LOC104799814, LOC104799847, LOC104799848, LOC104799870, LOC104799965, LOC104800020, LOC104800069, LOC104800086, LOC104800097,
LOC104800098, LOC104800110, LOC104800140, LOC104800159, LOC104800170, LOC104800209, LOC104800260, LOC104800315, LOC104800329, LOC104800423, LOC104800478, LOC104800526, LOC104800549, LOC104800550, LOC104800636, LOC104800733, LOC104800742, LOC104800775, LOC104800818, LOC104800836, LOC104800866, LOC104800868, LOC104800942, LOC104800943, LOC104800996,
LOC104801034, LOC104801079, LOC104801159, LOC104801163, LOC104801178, LOC104801179, LOC104801195, LOC104801209, LOC104801212, LOC104801224, LOC104801229, LOC104801266, LOC104801280, LOC104801337, LOC104801339, LOC104801348, LOC104801390, LOC104801458, LOC104801571, LOC104801575, LOC104801613, LOC104801617, LOC104801634, LOC104801636, LOC104801638,
LOC104801678, LOC104801685, LOC104801696, LOC104801732, LOC104801766, LOC104801767, LOC104801780, LOC104801884, LOC104801979, LOC104801997, LOC104802066, LOC104802102, LOC104802153, LOC104802181, LOC104802233, LOC104802234, LOC104802252, LOC104802254, LOC104802261, LOC104802269, LOC104802271, LOC104802301, LOC104802330, LOC104802355, LOC104802393,
LOC104802444, LOC104802481, LOC104802482, LOC104802506, LOC104802529, LOC104802565, LOC104802588, LOC104802607, LOC104802615, LOC104802628, LOC104802639, LOC104802670, LOC104802742, LOC104802756, LOC104802761, LOC104802779, LOC104802796, LOC104802806, LOC104802827, LOC104802831, LOC104802833, LOC104802843, LOC104802900, LOC104802901, LOC104802959,
LOC104802966, LOC104802967, LOC104803022, LOC104803072, LOC104803080, LOC104803090, LOC104803098, LOC104803103, LOC104803116, LOC104803140, LOC104803214, LOC104803272, LOC104803314, LOC104803317, LOC104803330, LOC104803345, LOC104803504, LOC104803523, LOC104803571, LOC104803581, LOC104803611, LOC104803674, LOC104803678, LOC104803762, LOC104803806,
LOC104803863, LOC104803864, LOC104803866, LOC104803872, LOC104803899, LOC104803945, LOC104803965, LOC104803975, LOC104804033, LOC104804038, LOC104804039, LOC104804095, LOC104804128, LOC104804140, LOC104804183, LOC104804186, LOC104804218, LOC104804257, LOC104804258, LOC104804279, LOC104804305, LOC104804352, LOC104804365, LOC104804372, LOC104804388,
LOC104804433, LOC104804487, LOC104804515, LOC104804545, LOC104804583, LOC104804696, LOC104804789, LOC104804811, LOC104804821, LOC104804920, LOC104804936, LOC104804979, LOC104805045, LOC104805046, LOC104805058, LOC104805070, LOC104805080, LOC104805088, LOC104805177, LOC104805206, LOC104805227, LOC104805276, LOC104805293, LOC104805300, LOC104805316,
LOC104805319, LOC104805320, LOC104805336, LOC104805341, LOC104805345, LOC104805377, LOC104805472, LOC104805555, LOC104805578, LOC104805619, LOC104805633, LOC104805824, LOC104805949, LOC104805951, LOC104805952, LOC104805953, LOC104805974, LOC104805984, LOC104806112, LOC104806178, LOC104806195, LOC104806197, LOC104806203, LOC104806204, LOC104806215,
LOC104806320, LOC104806340, LOC104806422, LOC104806470, LOC104806538, LOC104806567, LOC104806577, LOC104806600, LOC104806639, LOC104806662, LOC104806669, LOC104806700, LOC104806727, LOC104806748, LOC104806749, LOC104806766, LOC104806805, LOC104806806, LOC104806946, LOC104806948, LOC104806999, LOC104807029, LOC104807109, LOC104807133, LOC104807235,
LOC104807241, LOC104807261, LOC104807342, LOC104807399, LOC104807401, LOC104807416, LOC104807420, LOC104807433, LOC104807448, LOC104807449, LOC104807489, LOC104807501, LOC104807515, LOC104807526, LOC104807547, LOC104807553, LOC104807576, LOC104807599, LOC104807623, LOC104807660, LOC104807672, LOC104807680, LOC104807683, LOC104807838, LOC104807894,
LOC104807930, LOC104807940, LOC104807962, LOC104807968, LOC104808023, LOC104808091, LOC104808092, LOC104808095, LOC104808097, LOC104808099, LOC104808134, LOC104808147, LOC104808148, LOC104808192, LOC104808204, LOC104808224, LOC104808262, LOC104808274, LOC104808344, LOC104808350, LOC104808357, LOC104808428, LOC104808453, LOC104808535, LOC104808539,
LOC104808560, LOC104808641, LOC104808679, LOC104808691, LOC104808722, LOC104808724, LOC104808725, LOC104808728, LOC104808732, LOC104808765, LOC104808787, LOC104808815, LOC104808836, LOC104808857, LOC104808888, LOC104808932, LOC104808964, LOC104809056, LOC104809072, LOC104809173, LOC104809304, LOC104809308, LOC104809318, LOC104809326, LOC104809412,
LOC104809418, LOC104809433, LOC104809449, LOC104809518, LOC104809641, LOC104809661, LOC104809669, LOC104809679, LOC104809755, LOC104809758, LOC104809791, LOC104809796, LOC104809909, LOC104809970, LOC104809977, LOC104810028, LOC104810068, LOC104810078, LOC104810083, LOC104810271, LOC104810302, LOC104810321, LOC104810329, LOC104810344, LOC104810347,
LOC104810365, LOC104810398, LOC104810408, LOC104810436, LOC104810462, LOC104810464, LOC104810468, LOC104810493, LOC104810508, LOC104810524, LOC104810527, LOC104810535, LOC104810542, LOC104810572, LOC104810589, LOC104810634, LOC104810692, LOC104810710, LOC104810713, LOC104810714, LOC104810812, LOC104810820, LOC104810835, LOC104810848, LOC104810861,
LOC104810866, LOC104810925, LOC104810926, LOC104810941, LOC104811047, LOC104811074, LOC104811223, LOC104811230, LOC104811280, LOC104811423, LOC104811490, LOC104811527, LOC104811602, LOC104811605, LOC104811613, LOC104811620, LOC104811627, LOC104811639, LOC104811642, LOC104811644, LOC104811654, LOC104811682, LOC104811708, LOC104811720, LOC104811759,
LOC104811777, LOC104811780, LOC104811792, LOC104811804, LOC104811838, LOC104811875, LOC104811908, LOC104811925, LOC104811977, LOC104812006, LOC104812023, LOC104812052, LOC104812059, LOC104812100, LOC104812129, LOC104812141, LOC104812144, LOC104812171, LOC104812188, LOC104812225, LOC104812233, LOC104812260, LOC104812279, LOC104812342, LOC104812389,
LOC104812396, LOC104812397, LOC104812409, LOC104812410, LOC104812443, LOC104812445, LOC104812573, LOC104812616, LOC104812640, LOC104812644, LOC104812713, LOC104812752, LOC104812753, LOC104812765, LOC104812797, LOC104812804, LOC104812807, LOC104812808, LOC104812814, LOC104812856, LOC104812889, LOC104812890, LOC104812911, LOC104812942, LOC104812999,
LOC104813029, LOC104813051, LOC104813061, LOC104813116, LOC104813144, LOC104813156, LOC104813198, LOC104813290, LOC104813319, LOC104813321, LOC104813349, LOC104813352, LOC104813357, LOC104813410, LOC104813431, LOC104813464, LOC104813491, LOC104813509, LOC104813512, LOC104813519, LOC104813525, LOC104813542, LOC104813550, LOC104813619, LOC104813675,
LOC104813703, LOC104813735, LOC104813826, LOC104813942, LOC104813969, LOC104813998, LOC104814011, LOC104814090, LOC104814098, LOC104814138, LOC104814204, LOC104814223, LOC104814247, LOC104814276, LOC104814295, LOC104814352, LOC104814398, LOC104814408, LOC104814449, LOC104814450, LOC104814472, LOC104814509, LOC104814518, LOC104814527, LOC104814528,
LOC104814531, LOC104814557, LOC104814572, LOC104814573, LOC104814612, LOC104814613, LOC104814704, LOC104814709, LOC104814781, LOC104814783, LOC104814785, LOC104814798, LOC104814830, LOC104814902, LOC104814913, LOC104814936, LOC104814937, LOC104814958, LOC104814972, LOC104814980, LOC104815033, LOC104815126, LOC104815163, LOC104815251, LOC104815268,
LOC104815302, LOC104815346, LOC104815384, LOC104815405, LOC104815437, LOC104815468, LOC104815470, LOC104815486, LOC104815487, LOC104815510, LOC104815513, LOC104815520, LOC104815521, LOC104815593, LOC104815594, LOC104815624, LOC104815696, LOC104815752, LOC104815768, LOC104815780, LOC104815785, LOC104815794, LOC104815850, LOC104815863, LOC104815868,
LOC104815870, LOC104815871, LOC104815877, LOC104815934, LOC104815935, LOC104815979, LOC104815990, LOC104815997, LOC104816029, LOC104816041, LOC104816105, LOC104816108, LOC104816115, LOC104816151, LOC104816195, LOC104816221, LOC104816257, LOC104816288, LOC104816333, LOC104816383, LOC104816409, LOC104816419, LOC104816457, LOC104816495, LOC104816547,
LOC104816566, LOC104816581, LOC104816605, LOC104816653, LOC104816803, LOC104816820, LOC104816944, LOC104817000, LOC104817166, LOC104817203, LOC104817209, LOC104817235, LOC104817239, LOC104817254, LOC104817273, LOC104817316, LOC104817330, LOC104817402, LOC104817435, LOC104817472, LOC104817488, LOC104817497, LOC104817516, LOC104817524, LOC104817624,
LOC104817652, LOC104817715, LOC104817755, LOC104817762, LOC104817781, LOC104817825, LOC104817827, LOC104817866, LOC104817907, LOC104817934, LOC104817981, LOC104817982, LOC104818013, LOC104818015, LOC104818103, LOC104818108, LOC104818201, LOC104818253, LOC104818255, LOC104818284, LOC104818372, LOC104818422, LOC104818437, LOC104818445, LOC104818505,
LOC104818638, LOC104818643, LOC104818815, LOC104818820, LOC104818837, LOC104818849, LOC104818850, LOC104818908, LOC104818910, LOC104818914, LOC104819003, LOC104819022, LOC104819024, LOC104819064, LOC104819217, LOC104819257, LOC104819266, LOC104819340, LOC104819378, LOC104819389, LOC104819431, LOC104819519, LOC104819524, LOC104819555, LOC104819608,
LOC104819639, LOC104819686, LOC104819691, LOC104819712, LOC104819757, LOC104819771, LOC104819801, LOC104819804, LOC104819837, LOC104819845, LOC104819851, LOC104819852, LOC104819855, LOC104819858, LOC104819864, LOC104819874, LOC104819875, LOC104819914, LOC104820007, LOC104820015, LOC104820018, LOC104820134, LOC104820190, LOC104820211, LOC104820309,
LOC104820393, LOC104820438, LOC104820581, LOC104820589, LOC104820590, LOC104820649, LOC104820660, LOC104820702, LOC104820746, LOC104820775, LOC104820813, LOC104820816, LOC104820845, LOC104820847, LOC104820867, LOC104820917, LOC104820918, LOC104820926, LOC104820951, LOC104820965, LOC104820978, LOC104820981, LOC104821096, LOC104821106, LOC104821148,
LOC104821152, LOC104821177, LOC104821203, LOC104821244, LOC104821245, LOC104821325, LOC104821330, LOC104821334, LOC104821340, LOC104821450, LOC104821460, LOC104821471, LOC104821558, LOC104821561, LOC104821615, LOC104821621, LOC104821625, LOC104821663, LOC104821678, LOC104821680, LOC104821725, LOC104821825, LOC104821850, LOC104821875, LOC104821906,
LOC104821958, LOC104822005, LOC104822067, LOC104822069, LOC104822074, LOC104822078, LOC104822080, LOC104822124, LOC104822233, LOC104822346, LOC104822401, LOC104822456, LOC104822493, LOC104822536, LOC104822649, LOC104822714, LOC104822725, LOC104822728, LOC104822774, LOC104822802, LOC104822843, LOC104823022, LOC104823064, LOC104823182, LOC104823219,
LOC104823252, LOC104823292, LOC104823304, LOC104823327, LOC104823351, LOC104823366, LOC104823458, LOC104823505, LOC104823598, LOC104823651, LOC104823677, LOC104823696, LOC104823706, LOC104823854, LOC104823893, LOC104823904, LOC104823944, LOC104823972, LOC104824058, LOC104824060, LOC104824094, LOC104824159, LOC104824318, LOC104824323, LOC104824329,
LOC104824401, LOC104824451, LOC104824539, LOC104824554, LOC104824556, LOC104824645, LOC104824668, LOC104824683, LOC104824707, LOC104824709, LOC104824738, LOC104824739, LOC104824752, LOC104824808, LOC104824827, LOC104824854, LOC104824948, LOC104825031, LOC104825042, LOC104825060, LOC104825078, LOC104825083, LOC104825115, LOC104825124, LOC104825158,
LOC104825301, LOC104825305, LOC104825325, LOC104825331, LOC104825420, LOC104825466, LOC104825515, LOC104825595, LOC104825606, LOC104825610, LOC104825611, LOC104825629, LOC104825656, LOC104825659, LOC104825805, LOC104825809, LOC104825837, LOC104825863, LOC104825894, LOC104825909, LOC104825930, LOC104825939, LOC104825941, LOC104825977, LOC104825978,
LOC104825997, LOC104826003, LOC104826004, LOC104826041, LOC104826051, LOC104826066, LOC104826096, LOC104826179, LOC104826214, LOC104826226, LOC104826235, LOC104826257, LOC104826298, LOC104826309, LOC104826311, LOC104826387, LOC104826390, LOC104826426, LOC104826452, LOC104826589, LOC104826597, LOC104826604, LOC104826688, LOC104826710, LOC104826728,
LOC104826729, LOC104826781, LOC104826874, LOC104826923, LOC104826955, LOC104827011, LOC104827016, LOC104827018, LOC104827037, LOC104827052, LOC104827053, LOC104827059, LOC104827108, LOC104827112, LOC104827155, LOC104827220, LOC104827224, LOC104827254, LOC104827285, LOC104827330, LOC104827336, LOC104827347, LOC104827401, LOC104827422, LOC104827476,
LOC104827564, LOC104827577, LOC104827604, LOC104827618, LOC104827645, LOC104827658, LOC104827662, LOC104827684, LOC104827687, LOC104827698, LOC104827734, LOC104827744, TRNAA-AGC, TRNAC-GCA, TRNAD-GUC, TRNAG-CCC, TRNAI-AAU, TRNAI-UAU, TRNAM-CAU, TRNAN-GUU, TRNAW-CCA

Product: dehydration-responsive element-binding protein 2D
